DNA replication in Streptomyces buecherae

Class: Genetic information processing. Proteins placed by automatic annotation (unreviewed entries).

Member: ribonucleoside-diphosphate reductase (EC 1.17.4.1). Genes: HUT08_25220 (A0A7H8NCV5), HUT08_25215 (A0A7H8NJS7)
  a 2'-deoxyribonucleoside 5'-diphosphate + [thioredoxin]-disulfide + H2O = a ribonucleoside 5'-diphosphate + [thioredoxin]-dithiol [RHEA:23252]
